Pathway: C5-Branched dibasic acid metabolism - Ammonifex degensii
KEGG pathway adg00660
Organism: Ammonifex degensii (Prokaryotes > Bacteria > Clostridia > Ammonifex)
The steps and any description are KEGG's general ones. This genome's genes are matched to them by orthology.
Class: Metabolism > Carbohydrate metabolism

[Isoleucine biosynthesis, pyruvate => 2-oxobutanoate (module M00535, partly present)]
Step 1: Pyruvate => (R)-2-Methylmalate. Reaction R07399. No gene is listed for this step.
Step 2: (R)-2-Methylmalate <=> 2-Methylmaleate. (R)-2-Methylmalate <=> 2-Methylmaleate + H2O (R03896, EC 4.2.1.35). Catalysed by 3-isopropylmalate/(R)-2-methylmalate dehydratase large subunit: Adeg_0227, Adeg_1100; 3-isopropylmalate/(R)-2-methylmalate dehydratase small subunit: Adeg_0228, Adeg_1101.
Step 3: 2-Methylmaleate <=> D-erythro-3-Methylmalate. 2-Methylmaleate + H2O <=> D-erythro-3-Methylmalate (R03898, EC 4.2.1.35). Catalysed by 3-isopropylmalate/(R)-2-methylmalate dehydratase large subunit: Adeg_0227, Adeg_1100; 3-isopropylmalate/(R)-2-methylmalate dehydratase small subunit: Adeg_0228, Adeg_1101.
Step 4: D-erythro-3-Methylmalate <=> 2-Oxobutanoate. 2-Oxobutanoate + CO2 + NADH + H+ <=> D-erythro-3-Methylmalate + NAD+ (R00994, EC 1.1.1.85). Catalysed by 3-isopropylmalate dehydrogenase: Adeg_1962.

[Further reactions]
  Pyruvate => (S)-2-Acetolactate. (S)-2-Acetolactate + CO2 <=> 2 Pyruvate (R00226, EC 2.2.1.6). Catalysed by acetolactate synthase I/II/III large subunit: Adeg_0223; acetolactate synthase I/III small subunit: Adeg_0224.
